GABA shunt II

Organism: Medicago truncatula
Source: MtruncatulaCyc table of 20230103 (computationally predicted pathway/genome database)
The source copy stores no step order; order and directions below are inferred from shared metabolites.

Reaction steps:
1. L-glutamate + H+ => 4-aminobutanoate + CO2 (EC 4.1.1.15; GLUTDECARBOX-RXN)
   enzyme: glutamate decarboxylase A, encoded by MtrunA17_Chr3g0109901, MtrunA17_Chr4g0038791, MtrunA17_Chr4g0038801, MtrunA17_Chr5g0432951, MtrunA17_Chr5g0432961, MtrunA17_Chr5g0433921, MtrunA17_Chr5g0433931, MtrunA17_Chr6g0480631, MtrunA17_Chr8g0375301
[4-aminobutanoate degradation I]
2. 4-aminobutanoate + 2-oxoglutarate => succinate semialdehyde + L-glutamate (EC 2.6.1.19; GABATRANSAM-RXN)
   enzyme: 4-aminobutyrate aminotransferase, encoded by MtrunA17_Chr4g0038831
3. succinate semialdehyde + H2O + NAD+ => succinate + NADH + 2 H+ (EC 1.2.1.24; SUCCINATE-SEMIALDEHYDE-DEHYDROGENASE-RXN)
   enzyme: succinate semialdehyde dehydrogenase (NAD+), encoded by MtrunA17_Chr2g0310091
4. 2 L-glutamate + 2 oxidized ferredoxin [iron-sulfur] cluster <=> 2-oxoglutarate + L-glutamine + 2 reduced ferredoxin [iron-sulfur] cluster + 2 H+ (EC 1.4.7.1; GLUTAMATE-SYNTHASE-FERREDOXIN-RXN)
   enzyme: glutamate synthase (ferredoxin), encoded by MtrunA17_Chr7g0256311

Genes (12): MtrunA17_Chr3g0109901, MtrunA17_Chr4g0038791, MtrunA17_Chr4g0038801, MtrunA17_Chr5g0432951, MtrunA17_Chr5g0432961, MtrunA17_Chr5g0433921, MtrunA17_Chr5g0433931, MtrunA17_Chr6g0480631, MtrunA17_Chr8g0375301, MtrunA17_Chr4g0038831, MtrunA17_Chr2g0310091, MtrunA17_Chr7g0256311

Identifier: PWY-8346
Pathway class: 4-Aminobutanoate Degradation; L-glutamate Degradation
Sub-pathways: 4-aminobutanoate degradation I
Expected taxonomic range: Viridiplantae; Cyanobacteriota
